A KEGG organism pathway
Organism: Azospirillum doebereinerae (Prokaryotes > Bacteria > Alphaproteobacteria > Azospirillum)
Projected from a reference pathway through KEGG orthologs, so not all of it need apply to this organism.

Reaction sequence 1:
1) L-Aspartate => 4-Phospho-L-aspartate. ATP + L-Aspartate <=> ADP + 4-Phospho-L-aspartate (R00480, EC 2.7.2.4). Catalysed by aspartate kinase: ACIU1J_12490.
2) 4-Phospho-L-aspartate => L-Aspartate 4-semialdehyde. L-Aspartate 4-semialdehyde + Orthophosphate + NADP+ <=> 4-Phospho-L-aspartate + NADPH + H+ (R02291, EC 1.2.1.11). Catalysed by aspartate-semialdehyde dehydrogenase: ACIU1J_04315, ACIU1J_08575.
3) L-Aspartate 4-semialdehyde => (2S,4S)-4-Hydroxy-2,3,4,5-tetrahydrodipicolinate. L-Aspartate 4-semialdehyde + Pyruvate <=> (2S,4S)-4-Hydroxy-2,3,4,5-tetrahydrodipicolinate + H2O (R10147, EC 4.3.3.7). Catalysed by 4-hydroxy-tetrahydrodipicolinate synthase: dapA (ACIU1J_03810), dapA (ACIU1J_28745).
4) (2S,4S)-4-Hydroxy-2,3,4,5-tetrahydrodipicolinate => 2,3,4,5-Tetrahydrodipicolinate. 2,3,4,5-Tetrahydrodipicolinate + NAD+ + H2O <=> (2S,4S)-4-Hydroxy-2,3,4,5-tetrahydrodipicolinate + NADH + H+ (R04198, EC 1.17.1.8). Catalysed by 4-hydroxy-tetrahydrodipicolinate reductase: dapB (ACIU1J_10205), dapB (ACIU1J_12015). Alternatively: 2,3,4,5-Tetrahydrodipicolinate + NADP+ + H2O <=> (2S,4S)-4-Hydroxy-2,3,4,5-tetrahydrodipicolinate + NADPH + H+ (R04199, EC 1.17.1.8). Catalysed by 4-hydroxy-tetrahydrodipicolinate reductase: dapB.
5) 2,3,4,5-Tetrahydrodipicolinate => N-Succinyl-2-L-amino-6-oxoheptanedioate. Succinyl-CoA + 2,3,4,5-Tetrahydrodipicolinate + H2O <=> CoA + N-Succinyl-2-L-amino-6-oxoheptanedioate (R04365, EC 2.3.1.117). Catalysed by 2,3,4,5-tetrahydropyridine-2,6-dicarboxylate N-succinyltransferase: dapD (ACIU1J_00845).
6) N-Succinyl-2-L-amino-6-oxoheptanedioate <=> N-Succinyl-LL-2,6-diaminoheptanedioate. N-Succinyl-LL-2,6-diaminoheptanedioate + 2-Oxoglutarate <=> N-Succinyl-2-L-amino-6-oxoheptanedioate + L-Glutamate (R04475, EC 2.6.1.17). Catalysed by acetylornithine/N-succinyldiaminopimelate aminotransferase: ACIU1J_08885; N-succinyldiaminopimelate aminotransferase: ACIU1J_18975.
7) N-Succinyl-LL-2,6-diaminoheptanedioate => LL-2,6-Diaminoheptanedioate. N-Succinyl-LL-2,6-diaminoheptanedioate + H2O <=> Succinate + LL-2,6-Diaminoheptanedioate (R02734, EC 3.5.1.18). Catalysed by succinyl-diaminopimelate desuccinylase: dapE (ACIU1J_00840), ACIU1J_20165.
8) LL-2,6-Diaminoheptanedioate <=> meso-2,6-Diaminoheptanedioate (R02735, EC 5.1.1.7). Catalysed by diaminopimelate epimerase: dapF (ACIU1J_07460).
9) meso-2,6-Diaminoheptanedioate => L-Lysine. meso-2,6-Diaminoheptanedioate <=> L-Lysine + CO2 (R00451, EC 4.1.1.20). Catalysed by diaminopimelate decarboxylase: lysA (ACIU1J_22700).

Further reactions:
* meso-2,6-Diaminoheptanedioate => UDP-N-acetylmuramoyl-L-alanyl-gamma-D-glutamyl-meso-2,6-diaminopimelate. ATP + UDP-N-acetylmuramoyl-L-alanyl-D-glutamate + meso-2,6-Diaminoheptanedioate <=> ADP + Orthophosphate + UDP-N-acetylmuramoyl-L-alanyl-gamma-D-glutamyl-meso-2,6-diaminopimelate (R02788, EC 6.3.2.13). Catalysed by UDP-N-acetylmuramoyl-L-alanyl-D-glutamate--2,6-diaminopimelate ligase: ACIU1J_06580.
* UDP-N-acetylmuramoyl-L-alanyl-gamma-D-glutamyl-meso-2,6-diaminopimelate => UDP-N-acetylmuramoyl-L-alanyl-D-glutamyl-6-carboxy-L-lysyl-D-alanyl-D-alanine. ATP + UDP-N-acetylmuramoyl-L-alanyl-gamma-D-glutamyl-meso-2,6-diaminopimelate + D-Alanyl-D-alanine <=> ADP + Orthophosphate + UDP-N-acetylmuramoyl-L-alanyl-D-glutamyl-6-carboxy-L-lysyl-D-alanyl-D-alanine (R04617, EC 6.3.2.10). Catalysed by UDP-N-acetylmuramoyl-tripeptide--D-alanyl-D-alanine ligase: ACIU1J_06585.
* L-Homoserine <=> L-Aspartate 4-semialdehyde. L-Homoserine + NAD+ <=> L-Aspartate 4-semialdehyde + NADH + H+ (R01773, EC 1.1.1.3). Catalysed by homoserine dehydrogenase: ACIU1J_19040.
* L-Homoserine <=> L-Aspartate 4-semialdehyde. L-Homoserine + NADP+ <=> L-Aspartate 4-semialdehyde + NADPH + H+ (R01775, EC 1.1.1.3). Catalysed by homoserine dehydrogenase: ACIU1J_19040.

Name of this pathway: Lysine biosynthesis - Azospirillum doebereinerae
KEGG pathway adj00300
Class: Metabolism > Amino acid metabolism

Modules complete in this genome:
* Lysine biosynthesis, succinyl-DAP pathway, aspartate => lysine (M00016)
